One subsystem of EMBL GEMs Corynebacterium halotolerans YIM 70093 DSM 44683, a genome-scale metabolic model of Corynebacterium halotolerans YIM 70093 DSM 44683: 39 reactions and 1 gene.
The model file names no subsystems; reactions are grouped by the subsystem or pathway that their identifiers have in BiGG, VMH, KEGG or MetaCyc, so a group may be only a fragment of its pathway.

1. LalaDgluMdap (tripeptide) transport via diffusion (extracellular to periplasm)
   L-alanine-D-glutamate-meso-2,6-diaminoheptanedioate [extracellular space] <=> L-alanine-D-glutamate-meso-2,6-diaminoheptanedioate [periplasm]

2. LalaDgluMdapDala (pentapeptide) transport via diffusion (extracellular to periplasm)
   L-alanine-D-glutamate-meso-2,6-diaminoheptanedioate-D-alanine [extracellular space] <=> L-alanine-D-glutamate-meso-2,6-diaminoheptanedioate-D-alanine [periplasm]

3. 5-Dehydro-D-gluconate transport via diffusion (extracellular to periplasm)
   5-Dehydro-D-gluconate [extracellular space] <=> 5-Dehydro-D-gluconate [periplasm]

4. GlcNAc-anhMurNAc transport via diffusion (extracellular to periplasm)
   N-Acetyl-D-glucosamine(anhydrous)N-Acetylmuramic acid [extracellular space] <=> N-Acetyl-D-glucosamine(anhydrous)N-Acetylmuramic acid [periplasm]

5. L-arabinose transport via diffusion (extracellular to periplasm)
   L-Arabinose [extracellular space] <=> L-Arabinose [periplasm]

6. Arsenite transport via diffusion (extracellular to periplasm)
   Arsenite [extracellular space] <=> Arsenite [periplasm]

7. Cadmium (Cd+2) transport via diffusion (extracellular to periplasm)
   Cadmium [extracellular space] <=> Cadmium [periplasm]

8. Choline transport via diffusion (extracellular to periplasm)
   Choline [extracellular space] <=> Choline [periplasm]

9. Citrate transport via diffusion (extracellular to periplasm)
   Citrate [extracellular space] <=> Citrate [periplasm]

10. Chloride (Cl-1) transport via diffusion (extracellular to periplasm)
   Chloride [extracellular space] <=> Chloride [periplasm]

11. L-carnitine transport via diffusion (extracellular to periplasm)
   L-Carnitine [extracellular space] <=> L-Carnitine [periplasm]

12. Decanoate transport via diffusion (extracellular to periplasm)
   Decanoate (n-C10:0) [extracellular space] <=> Decanoate (n-C10:0) [periplasm]

13. D-lactate transport via diffusion (extracellular to periplasm)
   D-Lactate [extracellular space] <=> D-Lactate [periplasm]

14. Fumarate transport via diffusion (extracellular to periplasm)
   Fumarate [extracellular space] <=> Fumarate [periplasm]

15. D-galactose transport via diffusion (extracellular to periplasm)
   D-Galactose [extracellular space] <=> D-Galactose [periplasm]

16. Glycine betaine transport via diffusion (extracellular to periplasm)
   Glycine betaine [extracellular space] <=> Glycine betaine [periplasm]

17. Glutathione transport via diffusion (extracellular to periplasm)
   Reduced glutathione [extracellular space] <=> Reduced glutathione [periplasm]

18. H2O transport via diffusion (extracellular to periplasm)
   H2O [extracellular space] <=> H2O [periplasm]
   Genes: none (spontaneous)

19. Mercury (Hg+2) transport via diffusion (extracellular to periplasm)
   Hg2+ [extracellular space] <=> Hg2+ [periplasm]

20. Citrate transport via diffusion extracellular to periplasm
   Isocitrate [extracellular space] <=> Isocitrate [periplasm]

21. L-idonate transport via diffusion (extracellular to periplasm)
   L-Idonate [extracellular space] <=> L-Idonate [periplasm]

22. L-lactate transport via diffusion (extracellular to periplasm)
   L-Lactate [extracellular space] <=> L-Lactate [periplasm]

23. D-Malate transport via diffusion (extracellular to periplasm)
   D-Malate [extracellular space] <=> D-Malate [periplasm]

24. Malate transport via diffusion (extracellular to periplasm)
   L-Malate [extracellular space] <=> L-Malate [periplasm]

25. Magnesium (Mg+2) transport via diffusion (extracellular to periplasm)
   Magnesium [extracellular space] <=> Magnesium [periplasm]

26. Ammonia transport via diffusion (extracellular to periplasm)
   Ammonium [extracellular space] <=> Ammonium [periplasm]
   Genes: none (spontaneous)

27. Nickel transport via diffusion (extracellular to periplasm)
   Nickel [extracellular space] <=> Nickel [periplasm]

28. Nitrate transport via diffusion (extracellular to periplasm)
   Nitrate [extracellular space] <=> Nitrate [periplasm]

29. Octanoate transport via diffusion (extracellular to periplasm)
   Octanoate (n-C8:0) [extracellular space] <=> Octanoate (n-C8:0) [periplasm]

30. L-phenylalanine transport via diffusion (extracellular to periplasm)
   L-Phenylalanine [extracellular space] <=> L-Phenylalanine [periplasm]

31. Phosphate transport via diffusion (extracellular to periplasm)
   Phosphate [extracellular space] <=> Phosphate [periplasm]

32. Propionate transport via diffusion
   Propionate (n-C3:0) [extracellular space] <=> Propionate (n-C3:0) [periplasm]

33. Shikimate transport via diffusion (extracellular to periplasm)
   Shikimate [extracellular space] <=> Shikimate [periplasm]

34. Succinate transport via diffusion (extracellular to periplasm)
   Succinate [extracellular space] <=> Succinate [periplasm]

35. L-threonine transport via diffusion (extracellular to periplasm)
   L-Threonine [extracellular space] <=> L-Threonine [periplasm]

36. L-tryptophan transport via diffusion (extracellular to periplasm)
   L-Tryptophan [extracellular space] <=> L-Tryptophan [periplasm]

37. UMP transport via diffusion (extracellular to periplasm)
   UMP [extracellular space] <=> UMP [periplasm]

38. Uracil transport via diffusion (extracellular to periplasm)
   Uracil [extracellular space] <=> Uracil [periplasm]

39. Urea transport via diffusion (extracellular to periplasm)
   Urea [extracellular space] <=> Urea [periplasm]
   Genes: WP_015401371.1

Subsystem: Transport, Outer Membrane Porin